D-ribose degradation in Dyella thiooxydans

Class: Carbohydrate metabolism. Proteins placed by automatic annotation (unreviewed entries).

Sub-pathway: D-ribose 5-phosphate from beta-D-ribopyranose
Step 2 of 2: ribokinase (EC 2.7.1.15). Genes: rbsK (ATSB10_29240, A0A160N460)
  D-ribose + ATP = D-ribose 5-phosphate + ADP + H(+) [RHEA:13697]
